Bacterial cellulose biosynthesis in Pandoraea terrigena

Class: Glycan metabolism. Proteins placed by automatic annotation (unreviewed entries).

Member: cellulose synthase (UDP-forming) (EC 2.4.1.12). Genes: PTE31013_02740 (A0A5E4VKN0)
  [(1->4)-beta-D-glucosyl](n) + UDP-alpha-D-glucose = [(1->4)-beta-D-glucosyl](n+1) + UDP + H(+) [RHEA:19929]
Other members. Genes: PTE31013_02738 (A0A5E4VMG9), bcsB (PTE31013_02736, A0A5E4VNS5)
